dipicolinate biosynthesis in Chlorella ohadii
Subsystem of Chlorella Ohadii GEM (fayazsoleymani/c_ohadii_GEM), a genome-scale metabolic model of Chlorella ohadii. It holds 3 reactions and 6 genes.

reaction | equation | compartment | EC | gene rule | PMID
4-hydroxy-tetrahydrodipicolinate synthase;dihydrodipicolinate synthase | L-aspartate 4-semialdehyde + pyruvate => (2S,4S)-4-hydroxy-2,3,4,5-tetrahydrodipicolinate + H2O + H+ | cytoplasm | 4.3.3.7 | KAI7838142.1 | -
aspartokinase;aspartate kinase I;aspartate kinase II;aspartate kinase III_mitochondrion | ATP + L-aspartate => ADP + L-aspartyl-4-phosphate | mitochondrion | 2.7.2.4 | KAI7836463.1 and KAI7842465.1 and KAI7842466.1 and KAI7846055.1 | -
aspartate-semialdehyde dehydrogenase;aspartate semialdehyde dehydrogenase;aspartate-beta-semialdehyde dehydrogenase | H+ + NADPH + L-aspartyl-4-phosphate => phosphate + NADP+ + L-aspartate 4-semialdehyde | mitochondrion | 1.2.1.11 | KAI7841084.1 | -

Genes: KAI7838142.1, KAI7836463.1, KAI7842465.1, KAI7842466.1, KAI7846055.1, KAI7841084.1